Lipid A biosynthesis in Gluconacetobacter diazotrophicus PA1 5 ATCC 49037

Genome GCF_000021325.1 (Alphaproteobacteria); 9 of 9 orthologous groups present.

- LpxA, Acyl-[acyl carrier protein]--UDP-N-acetylglucosamine O-acyltransferase (COG1043; EC 2.3.1.129): GDIA_RS01840 (WP_041249772.1, 284 aa)
  a (3R)-hydroxyacyl-[ACP] + UDP-N-acetyl-alpha-D-glucosamine = a UDP-3-O-[(3R)-3-hydroxyacyl]-N-acetyl-alpha-D-glucosamine + holo-[ACP]
- LpxC, UDP-3-O-acyl-N-acetylglucosamine deacetylase (COG0774; EC 3.5.1.108): GDIA_RS15870 (WP_012227610.1, 341 aa)
  a UDP-3-O-[(3R)-3-hydroxyacyl]-N-acetyl-alpha-D-glucosamine + H2O = a UDP-3-O-[(3R)-3-hydroxyacyl]-alpha-D-glucosamine + acetate
- LpxD, UDP-3-O-[3-hydroxymyristoyl] glucosamine N-acyltransferase (COG1044; EC 2.3.1.191): GDIA_RS01850 (WP_012225953.1, 356 aa), GDIA_RS05255 (WP_012553562.1, 345 aa)
  a UDP-3-O-[(3R)-3-hydroxyacyl]-alpha-D-glucosamine + a (3R)-hydroxyacyl-[ACP] = a UDP-2-N,3-O-bis[(3R)-3-hydroxyacyl]-alpha-D-glucosamine + holo-[ACP] + H(+)
- LpxB, Lipid A disaccharide synthetase (COG0763; EC 2.4.1.182): GDIA_RS15515 (WP_012227746.1, 388 aa)
  a lipid X + a UDP-2-N,3-O-bis[(3R)-3-hydroxyacyl]-alpha-D-glucosamine = a lipid A disaccharide + UDP + H(+)
- LpxK, Tetraacyldisaccharide-1-P 4'-kinase (Lipid A 4'-kinase) (COG1663; EC 2.7.1.130): GDIA_RS15640 (WP_012227683.1, 327 aa)
  a lipid A disaccharide + ATP = a lipid IVA + ADP + H(+)
- KdsA, 3-deoxy-D-manno-octulosonic acid (KDO) 8-phosphate synthase (COG2877; EC 2.5.1.55): GDIA_RS00780 (WP_012225561.1, 278 aa)
  D-arabinose 5-phosphate + phosphoenolpyruvate + H2O = 3-deoxy-alpha-D-manno-2-octulosonate-8-phosphate + phosphate
- KdsB, CMP-2-keto-3-deoxyoctulosonic acid synthetase (COG1212; EC 2.7.7.38): GDIA_RS00525 (WP_012552955.1, 247 aa)
  3-deoxy-alpha-D-manno-oct-2-ulosonate + CTP = CMP-3-deoxy-beta-D-manno-octulosonate + diphosphate
- KdtA, 3-deoxy-D-manno-octulosonic-acid transferase (COG1519; EC 2.4.99.12;EC 2.4.99.13): GDIA_RS15645 (WP_012554766.1, 655 aa)
  a lipid IVA + CMP-3-deoxy-beta-D-manno-octulosonate = an alpha-Kdo-(2->6)-lipid IVA + CMP + H(+); an alpha-Kdo-(2->6)-lipid IVA + CMP-3-deoxy-beta-D-manno-octulosonate = an alpha-Kdo-(2->4)-alpha-Kdo-(2->6)-lipid IVA + CMP + H(+)
- LpxP, Palmitoleoyl-ACP: Kdo2-lipid-IV acyltransferase (COG1560; EC 2.3.1.242): GDIA_RS15635 (WP_012554765.1, 306 aa)
  (9Z)-hexadecenoyl-[ACP] + alpha-Kdo-(2->4)-alpha-Kdo-(2->6)-lipid IVA (E. coli) = (9Z)-hexadecenoyl-(Kdo)2-lipid IVA (E. coli) + holo-[ACP]
